7,8-dihydroneopterin triphosphate biosynthesis in Hymenobacter nivis

Class: Cofactor biosynthesis. Proteins placed by automatic annotation (unreviewed entries).

Sub-pathway: 7,8-dihydroneopterin triphosphate from GTP
Step 1 of 1: GTP cyclohydrolase I (EC 3.5.4.16). Genes: folE (DDQ68_11295, A0A2Z3GQL6), folE (EAH73_06305, A0A502H0Y2)
  GTP + H2O = 7,8-dihydroneopterin 3'-triphosphate + formate + H(+) [RHEA:17473]
